# Quorum sensing - Jeongeupia sp. HS-3
KEGG pathway jes02024
Organism: Jeongeupia sp. HS-3 (Prokaryotes > Bacteria > Betaproteobacteria > Jeongeupia)
Projected from a reference pathway through KEGG orthologs, so not all of it need apply to this organism.
Class: Cellular Processes > Cellular community - prokaryotes

[Interactions and regulation (reference wiring, genes placed by orthology)]
  qseC activates pmrA, JHS3_04770 [kdpE] and JHS3_16810 [glrR] by phosphorylation.
  JHS3_16830 [glrK] activates JHS3_16810 [glrR] by phosphorylation.

[Genes]
  hfq (JHS3_13860): RNA-binding protein Hfq [K03666]
  trpE_1 (JHS3_12060): anthranilate synthase component 1 [K01657; EC 4.1.3.27]
  pabA (JHS3_12070): glutamine amidotransferase [K01658; EC 4.1.3.27]
  aroG (JHS3_26740): phospho-2-dehydro-3-deoxyheptonate aldolase [K01626; EC 2.5.1.54]
  qseC (JHS3_26000): sensor protein QseC [K07645; EC 2.7.13.3]
  pmrA (JHS3_26010): DNA-binding response regulator [K07666]
  JHS3_16830: two-component sensor histidine kinase [K07711; EC 2.7.13.3]
  JHS3_16810: transcriptional regulator [K07715]
  JHS3_04770: DNA-binding response regulator [K07667]
  JHS3_04500: branched chain amino acid ABC transporter substrate-binding protein [K01999]
  JHS3_12460: branched chain amino acid ABC transporter substrate-binding protein [K01999]
  JHS3_04490: branched-chain amino acid ABC transporter permease [K01997]
  JHS3_12480: branched-chain amino acid ABC transporter permease [K01997]
  JHS3_04480: branched-chain amino acid ABC transporter permease [K01998]
  JHS3_12490: ABC transporter ATP-binding protein [K01998]
  JHS3_04470: ABC transporter ATP-binding protein [K01995]
  JHS3_12500: ABC transporter ATP-binding protein [K01995]
  JHS3_04460: ABC transporter ATP-binding protein [K01996]
  JHS3_12510: ABC transporter ATP-binding protein [K01996]
  fadD-2 (JHS3_08590): long-chain-fatty-acid--CoA ligase [K01897; EC 6.2.1.3]
  JHS3_12640: Crp/Fnr family transcriptional regulator [K10914]
  JHS3_18290: transcriptional regulator [K10914]
  JHS3_17420: hypothetical protein [K01497; EC 3.5.4.25]
  ribD (JHS3_07760): riboflavin biosynthesis protein RibD [K11752; EC 3.5.4.26, 1.1.1.193]
  JHS3_22910: membrane protein [K09936]
  JHS3_02200: hypothetical protein [K18139]
  JHS3_02230: outer membrane efflux protein [K18139]
  JHS3_09520: RND transporter [K18139]
  cusC (JHS3_09580): adeC/adeK/oprM family multidrug efflux complex outer membrane factor [K18139]
  yjcP (JHS3_27280): multidrug resistance transporter [K18139]
  JHS3_30350: adeC/adeK/oprM family multidrug efflux complex outer membrane factor [K18139]
  yidC (JHS3_25340): membrane protein insertase YidC [K03217]
  secE (JHS3_31780): protein translocase subunit SecE [K03073]
  JHS3_02740: hypothetical protein [K03075]
  secY (JHS3_00220): protein translocase subunit SecY [K03076]
  yajC (JHS3_04930): preprotein translocase subunit YajC [K03210]
  secA (JHS3_24340): protein translocase subunit SecA [K03070; EC 7.4.2.8]
  JHS3_26510: hypothetical protein [K03110]
  secB (JHS3_20100): protein-export protein SecB [K03071]
  ffh (JHS3_00390): signal recognition particle protein [K03106; EC 3.6.5.4]
  JHS3_22860: phospholipase C, phosphocholine-specific [K01114; EC 3.1.4.3]
